# Protein biosynthesis > ribosome biogenesis > large ribosomal subunit (LSU) > LSU proteome > component uL23

Organism: Beta vulgaris subsp. vulgaris
Source: MapMan bin assignment (MapMan store resource 534)

Genes assigned to this bin (2):
- bv2_037160_cgss
- bv9_204620_erxt

Identifier: 17.1.2.1.25
Parent bin: Protein biosynthesis > ribosome biogenesis > large ribosomal subunit (LSU) > LSU proteome
